One subsystem of HOMOLOGY (hanpo-GEM), a genome-scale metabolic model of Ogataea polymorpha: 29 reactions and 20 genes.

- H+ + S-adenosyl-L-methionine => CO2 + S-adenosylmethioninamine in the cytoplasm. adenosylmethionine decarboxylase (EC 4.1.1.50), encoded by Hanpo2_17098. Included by getModelFromHomology
- putrescine + S-adenosylmethioninamine => 5'-S-methyl-5'-thioadenosine + H+ + spermidine in the cytoplasm. spermidine synthase (EC 2.5.1.16), encoded by Hanpo2_102122 or Hanpo2_9342. Included by getModelFromHomology
- S-adenosylmethioninamine + spermidine => 5'-S-methyl-5'-thioadenosine + H+ + spermine in the cytoplasm. spermine synthase (EC 2.5.1.22), encoded by Hanpo2_102122 or Hanpo2_9342. Included by getModelFromHomology
- acetaldehyde + H2O + NAD => acetate + 2 H+ + NADH in the mitochondrion. aldehyde dehydrogenase (acetylaldehyde, NAD) (EC 1.2.1.5), encoded by Hanpo2_16764 or Hanpo2_50694 or Hanpo2_92047 or Hanpo2_92307 or Hanpo2_94101. Included by getModelFromHomology
- acetaldehyde + H2O + NADP(+) => acetate + 2 H+ + NADPH in the mitochondrion. aldehyde dehydrogenase (acetylaldehyde, NADP) (EC 1.2.1.5), encoded by Hanpo2_16764 or Hanpo2_50694 or Hanpo2_92047 or Hanpo2_92307 or Hanpo2_94101 or Hanpo2_16764 or Hanpo2_50694 or Hanpo2_92047 or Hanpo2_92307 or Hanpo2_94101. Included by getModelFromHomology
- H2O + indol-3-ylacetaldehyde + NAD => 2 H+ + indole-3-acetate + NADH in the mitochondrion. aldehyde dehydrogenase (indole-3-acetaldehyde, NAD) (EC 1.2.1.5), encoded by Hanpo2_16764 or Hanpo2_50694 or Hanpo2_92047 or Hanpo2_92307 or Hanpo2_94101. Included by getModelFromHomology
- H2O + indol-3-ylacetaldehyde + NADP(+) => 2 H+ + indole-3-acetate + NADPH in the mitochondrion. aldehyde dehydrogenase (indole-3-acetaldehyde, NADP) (EC 1.2.1.5), encoded by Hanpo2_16764 or Hanpo2_50694 or Hanpo2_92047 or Hanpo2_92307 or Hanpo2_94101 or Hanpo2_16764 or Hanpo2_50694 or Hanpo2_92047 or Hanpo2_92307 or Hanpo2_94101. Included by getModelFromHomology
- 4-aminobutanal + H2O + NAD => gamma-aminobutyrate + 2 H+ + NADH in the mitochondrion. Aminobutyraldehyde dehydrogenase (EC 1.2.1.5), encoded by Hanpo2_16764 or Hanpo2_50694 or Hanpo2_92047 or Hanpo2_92307 or Hanpo2_94101. Included by getModelFromHomology
- H2O + L-arginine => ornithine + urea in the cytoplasm. arginase (EC 3.5.3.1), encoded by Hanpo2_16799. Included by getModelFromHomology
- H+ + ornithine => CO2 + putrescine in the cytoplasm. ornithine decarboxylase (EC 4.1.1.17), encoded by Hanpo2_15772. Included by getModelFromHomology
- 2-oxoglutarate + ornithine => L-glutamate + L-glutamic 5-semialdehyde in the cytoplasm. ornithine transaminase (EC 2.6.1.13), encoded by Hanpo2_100225 or Hanpo2_14125 or Hanpo2_17039. Included by getModelFromHomology
- 2-oxoglutarate + L-aspartate <=> L-glutamate + oxaloacetate in the cytoplasm. aspartate transaminase (EC 2.6.1.1), encoded by Hanpo2_15884 or Hanpo2_96725. Included by getModelFromHomology
- ATP + L-glutamate => ADP + L-gamma-glutamyl phosphate in the cytoplasm. glutamate 5-kinase (EC 2.7.2.11), encoded by Hanpo2_44689. Included by getModelFromHomology
- H+ + L-gamma-glutamyl phosphate + NADPH => L-glutamic 5-semialdehyde + NADP(+) + phosphate in the cytoplasm. glutamate-5-semialdehyde dehydrogenase (EC 1.2.1.41), encoded by Hanpo2_16996. Included by getModelFromHomology
- H2O + L-glutamic 5-semialdehyde + NAD => H+ + L-glutamate + NADH in the cytoplasm. L-Glutamate 5-semialdehyde:NAD+ oxidoreductase (EC 1.5.1.12), no gene assigned. Included by getModelFromHomology Closed in the default model.
- acetaldehyde + H2O + NADP(+) => acetate + 2 H+ + NADPH in the cytoplasm. aldehyde dehydrogenase (acetaldehyde, NADP) (EC 1.2.1.4), encoded by Hanpo2_16764 or Hanpo2_50694 or Hanpo2_92047 or Hanpo2_92307 or Hanpo2_94101. Included by getModelFromHomology
- H2O + indol-3-ylacetaldehyde + NADP(+) => 2 H+ + indole-3-acetate + NADPH in the cytoplasm. aldehyde dehydrogenase (indole-3-acetaldehyde, NADP) (EC 1.2.1.4), encoded by Hanpo2_16764 or Hanpo2_50694 or Hanpo2_92047 or Hanpo2_92307 or Hanpo2_94101. Included by getModelFromHomology
- 1-pyrroline-3-hydroxy-5-carboxylic acid + 2 H2O + NAD <=> erythro-4-hydroxy-L-glutamic acid + H+ + NADH in the mitochondrion. L-1-pyrroline-3-hydroxy-5-carboxylate dehydrogenase (EC 1.2.1.88), encoded by Hanpo2_101511. Included by getModelFromHomology
- H2O + L-4-hydroxyglutamic semialdehyde + NAD <=> erythro-4-hydroxy-L-glutamic acid + 2 H+ + NADH in the mitochondrion. L-4-hydroxyglutamate semialdehyde dehydrogenase (EC 1.2.1.88), encoded by Hanpo2_101511. Included by getModelFromHomology
- 2-oxoglutarate + erythro-4-hydroxy-L-glutamic acid => L-glutamate + 4-hydroxy-2-oxoglutarate in the mitochondrion. L-erythro-4-hydroxyglutamate:2-oxoglutarate aminotransferase (EC 2.6.1.1), no gene assigned. Included by getModelFromHomology Closed in the default model.
- 1-pyrroline-5-carboxylate + 2 H2O + NAD <=> H+ + L-glutamate + NADH in the mitochondrion. 1-pyrroline-5-carboxylate dehydrogenase (EC 1.2.1.88), encoded by Hanpo2_101511. Included by getModelFromHomology
- L-glutamate + oxaloacetate => 2-oxoglutarate + L-aspartate in the mitochondrion. aspartate transaminase (EC 2.6.1.1), no gene assigned. Included by getModelFromHomology Closed in the default model.
- 2-oxoglutarate + erythro-4-hydroxy-L-glutamic acid => 4-hydroxy-2-oxoglutarate + L-glutamate in the cytoplasm. L-erythro-4-hydroxyglutamate:2-oxoglutarate aminotransferase (EC 2.6.1.1), encoded by Hanpo2_15884 or Hanpo2_96725. Included by getModelFromHomology
- 1-pyrroline-3-hydroxy-5-carboxylic acid + 2 H+ + NADPH => L-proline + NADP(+) in the cytoplasm. L-hydroxyproline reductase (NADP) (EC 1.5.1.2), encoded by Hanpo2_15878. Included by getModelFromHomology
- FAD + L-proline => 1-pyrroline-5-carboxylate + FADH2 in the mitochondrion. proline oxidase (NAD) (EC 1.5.5.2), encoded by Hanpo2_16911. Included by getModelFromHomology
- 1-pyrroline-5-carboxylate + 2 H+ + NADPH => L-proline + NADP(+) in the cytoplasm. pyrroline-5-carboxylate reductase (EC 1.5.1.2), encoded by Hanpo2_15878. Included by getModelFromHomology
- 2-oxoglutarate + L-aspartate <=> L-glutamate + oxaloacetate in the peroxisome. aspartate transaminase (EC 2.6.1.1), encoded by Hanpo2_15884 or Hanpo2_96725. Included by getModelFromHomology
- 3-(4-hydroxyphenyl)pyruvate + L-glutamate => 2-oxoglutarate + L-tyrosine in the peroxisome. tyrosine transaminase (EC 2.6.1.1), encoded by Hanpo2_15884 or Hanpo2_96725. Included by getModelFromHomology
- 2-oxoglutarate + erythro-4-hydroxy-L-glutamic acid => 4-hydroxy-2-oxoglutarate + L-glutamate in the peroxisome. L-erythro-4-hydroxyglutamate:2-oxoglutarate aminotransferase (EC 2.6.1.1), encoded by Hanpo2_15884 or Hanpo2_96725. Included by getModelFromHomology

Subsystem: Arginine and proline metabolism